Organism: Trifolium pratense
Source: MapMan bin assignment (PLAZA 5.0)

Genes assigned to this bin (1):
- TPR.G4913

MapMan bin: Protein biosynthesis > aminoacyl-tRNA synthetase activities > glutamine-tRNA ligase
Identifier: 17.2.6
Parent bin: Protein biosynthesis > aminoacyl-tRNA synthetase activities
